One subsystem of Gut microbiome atlas model msp_1987, a genome-scale metabolic model of unclassified Muribaculaceae (metagenomic species pangenome msp_1987): 5 reactions.
The model file names no subsystems; reactions are grouped by the subsystem or pathway that their identifiers have in BiGG, VMH, KEGG or MetaCyc, so a group may be only a fragment of its pathway.

reaction | equation | compartment | EC | gene rule | PMID
anthranilyl-CoA,NADH:oxygen oxidoreductase (de-aromatizing) | 2 NADH + O2 + 2 H+ + Anthranilyl-CoA -> H2O + 2 NAD + 2-Amino-5-oxo-cyclohex-1-enecarboxy-CoA | cytosol | 1.14.13.40 | - | -
anthranilyl-CoA,NADH:oxygen oxidoreductase (de-aromatizing) | 2 NADPH + O2 + 2 H+ + Anthranilyl-CoA -> H2O + 2 NADP + 2-Amino-5-oxo-cyclohex-1-enecarboxy-CoA | cytosol | 1.14.13.40 | - | -
NADPH:p-benzoquinone oxidoreductase | NADPH + H+ + Chinone -> NADP + Quinol | cytosol | 1.6.5.6, 1.6.5.2 | - | -
Acylamide aminohydrolase | H2O + Benzamide -> NH3 + Benzoate | cytosol | 3.5.1.4 | - | -
3-hydroxy-5-oxohexanoyl-CoA:acetate CoA-transferase | Acetyl-CoA + 3-Hydroxy-5-oxohexanoate <-> Acetate + 3-Hydroxy-5-oxohexanoyl-CoA | cytosol | 2.8.3.8 | - | -

Subsystem: Aminobenzoate degradation